Type IV secretion system in Solidesulfovibrio magneticus RS-1

Genome GCF_000010665.1 (Thermodesulfobacteriota); 2 of 18 orthologous groups present.

- VirD4, Type IV secretion/DNA transfer system ATPase VirD4/TraG/TraD (COG3505): DMR_RS24355 (WP_015860161.1, 629 aa)
- TraF, Type IV secretion/DNA transfer system protease TraF (COG4959): DMR_RS22255 (WP_012750042.1, 271 aa)
Not found in this genome: VirB1 (COG6031), VirB2 (COG3838), VirB3 (COG3702), VirB4 (COG3451), VirB5 (COG6032), VirB6 (COG3704), VirB7 (COG6033), VirB8 (COG3736), VirB9 (COG3504), VirB10 (COG2948), VirB11 (COG0630), VirD2 (COG3843), VirJ (COG3946), TrbD (COG5268), TrbF (COG3701), TrbL (COG3846)
